Wybutosine-tRNA(Phe) biosynthesis in Xylona heveae TC161

Class: tRNA modification. Proteins placed by automatic annotation (unreviewed entries).

Member: tRNA 4-demethylwyosine synthase (AdoMet-dependent) (EC 4.1.3.44). Genes: L228DRAFT_285757 (A0A164ZNY7)
  N(1)-methylguanosine(37) in tRNA(Phe) + pyruvate + S-adenosyl-L-methionine = 4-demethylwyosine(37) in tRNA(Phe) + 5'-deoxyadenosine + L-methionine + CO2 + H2O [RHEA:36347]
Member: tRNA(Phe) [7-(3-amino-3-carboxypropyl)wyosine(37)-O]-methyltransferase (EC 2.1.1.290); tRNA(Phe) {7-[3-amino-3-(methoxycarbonyl)propyl]wyosine(37)-N}-methoxycarbonyltransferase (EC 2.3.1.231). Genes: L228DRAFT_271217 (A0A164ZR74)
  7-[(3S)-3-amino-3-carboxypropyl]wyosine(37) in tRNA(Phe) + S-adenosyl-L-methionine = 7-[(3S)-(3-amino-3-methoxycarbonyl)propyl]wyosine(37) in tRNA(Phe) + S-adenosyl-L-homocysteine [RHEA:36903]
  7-[(3S)-(3-amino-3-methoxycarbonyl)propyl]wyosine(37) in tRNA(Phe) + S-adenosyl-L-methionine + CO2 = wybutosine(37) in tRNA(Phe) + S-adenosyl-L-homocysteine + 2 H(+) [RHEA:37119]
